Tetrahydrofolate biosynthesis in Paractinoplanes atraurantiacus

Class: Cofactor biosynthesis. Proteins placed by automatic annotation (unreviewed entries).

Sub-pathway: 2-amino-4-hydroxy-6-hydroxymethyl-7,8-dihydropteridine diphosphate from 7,8-dihydroneopterin triphosphate
Step 3 of 4: dihydroneopterin aldolase (EC 4.1.2.25). Genes: SAMN05421748_101211 (A0A285EZA4)
  7,8-dihydroneopterin = 6-hydroxymethyl-7,8-dihydropterin + glycolaldehyde [RHEA:10540]
Step 4 of 4: 2-amino-4-hydroxy-6-hydroxymethyldihydropteridine diphosphokinase (EC 2.7.6.3). Genes: SAMN05421748_101212 (A0A285EZ58)
  6-hydroxymethyl-7,8-dihydropterin + ATP = (7,8-dihydropterin-6-yl)methyl diphosphate + AMP + H(+) [RHEA:11412]

Sub-pathway: 7,8-dihydrofolate from 2-amino-4-hydroxy-6-hydroxymethyl-7,8-dihydropteridine diphosphate and 4-aminobenzoate
Step 1 of 2: dihydropteroate synthase (EC 2.5.1.15). Genes: SAMN05421748_101210 (A0A285F2F0)
  (7,8-dihydropterin-6-yl)methyl diphosphate + 4-aminobenzoate = 7,8-dihydropteroate + diphosphate [RHEA:19949]

Sub-pathway: 5,6,7,8-tetrahydrofolate from 7,8-dihydrofolate
Step 1 of 1: dihydrofolate reductase (EC 1.5.1.3). Genes: SAMN05421748_11038 (A0A285IR23)
  (6S)-5,6,7,8-tetrahydrofolate + NADP(+) = 7,8-dihydrofolate + NADPH + H(+) [RHEA:15009]
